Vesicle trafficking > post-Golgi trafficking > target membrane fusion > membrane fusion complexes > Qc-type SNARE components > SYP5-group component
Calamus simplicifolius, MapMan bin assignment (PLAZA 5.0)

Identifier: 22.3.5.1.4.1
Parent bin: Vesicle trafficking > post-Golgi trafficking > target membrane fusion > membrane fusion complexes > Qc-type SNARE components

Genes assigned to this bin (2):
- CALSI_Maker00044701
- CALSI_Maker00051099
